Pathway: Selenocompound metabolism - Gimesia benthica
KEGG pathway gim00450
Organism: Gimesia benthica (Prokaryotes > Bacteria > Planctomycetota > Gimesia)
The steps and any description are KEGG's general ones. This genome's genes are matched to them by orthology.
Class: Metabolism > Metabolism of other amino acids

[Reactions]
L-Selenocysteine => L-Alanine + Hydrogen selenide. L-Selenocysteine + Reduced acceptor <=> Hydrogen selenide + L-Alanine + Acceptor (R03599, EC 4.4.1.16). Catalysed by cysteine desulfurase / selenocysteine lyase: F1728_20185, F1728_17710, F1728_23020.
Selenate => Adenylyl selenate. ATP + Selenate <=> Diphosphate + Adenylyl selenate (R04929, EC 2.7.7.4). Catalysed by sulfate adenylyltransferase: F1728_28910.
Selenohomocysteine => L-Selenomethionine. Selenohomocysteine + 5-Methyltetrahydropteroyltri-L-glutamate <=> L-Selenomethionine + Tetrahydropteroyltri-L-glutamate (R09365, EC 2.1.1.13). Catalysed by 5-methyltetrahydrofolate--homocysteine methyltransferase: metH (F1728_30225).
L-Selenomethionine => Selenomethionyl-tRNA(Met). ATP + L-Selenomethionine + tRNA(Met) <=> AMP + Diphosphate + Selenomethionyl-tRNA(Met) (R04773, EC 6.1.1.10). Catalysed by methionyl-tRNA synthetase: metG (F1728_14815).
Selenite => Hydrogen selenide. Hydrogen selenide + 3 NADP+ + 3 H2O <=> Selenite + 3 NADPH + 5 H+ (R03596, EC 1.8.1.9). Catalysed by thioredoxin reductase (NADPH): F1728_02450.
Methylselenic acid => Methaneselenol. 2 NADPH + 2 H+ + Methylselenic acid <=> 2 NADP+ + 2 H2O + Methaneselenol (R09372, EC 1.8.1.9). Catalysed by thioredoxin reductase (NADPH): F1728_02450.
